L-proline biosynthesis in Hathewaya histolytica

Class: Amino-acid biosynthesis. Proteins placed by automatic annotation (unreviewed entries).

Sub-pathway: L-proline from L-glutamate 5-semialdehyde
Step 1 of 1: pyrroline-5-carboxylate reductase (EC 1.5.1.2). Genes: proC (NCTC503_02346, A0A4U9RU84)
  L-proline + NADP(+) = (S)-1-pyrroline-5-carboxylate + NADPH + 2 H(+) [RHEA:14109]
  L-proline + NAD(+) = (S)-1-pyrroline-5-carboxylate + NADH + 2 H(+) [RHEA:14105]
